Organism: Tritonibacter litoralis. Proteins placed by automatic annotation (unreviewed entries).

Member. Genes: GFB49_12465 (A0A843YJ39)
  apo-[peptidyl-carrier protein] + CoA = holo-[peptidyl-carrier protein] + adenosine 3',5'-bisphosphate + H(+) [RHEA:46228]
  apo-[aryl-carrier protein] + CoA = holo-[aryl-carrier protein] + adenosine 3',5'-bisphosphate + H(+) [RHEA:48404]

Pathway: enterobactin biosynthesis (siderophore biosynthesis) in Tritonibacter litoralis.
